TRNA-queuosine biosynthesis in Salinisphaera orenii subsp. orenii MK-B5

Class: tRNA modification. Proteins placed by automatic annotation (unreviewed entries).

Member: preQ1 synthase (EC 1.7.1.13). Genes: queF (SAOR_06360, A0A423PRW5)
  7-aminomethyl-7-carbaguanine + 2 NADP(+) = 7-cyano-7-carbaguanine + 2 NADPH + 3 H(+) [RHEA:13409]
Member: tRNA-guanosine(34) preQ1 transglycosylase (EC 2.4.2.29). Genes: tgt (SAOR_14485, A0A423PGW3)
  7-aminomethyl-7-carbaguanine + guanosine(34) in tRNA = 7-aminomethyl-7-carbaguanosine(34) in tRNA + guanine [RHEA:24104]
Member: S-adenosylmethionine:tRNA ribosyltransferase-isomerase (EC 2.4.99.17). Genes: queA (SAOR_11520, A0A423PKA5)
  7-aminomethyl-7-carbaguanosine(34) in tRNA + S-adenosyl-L-methionine = epoxyqueuosine(34) in tRNA + adenine + L-methionine + 2 H(+) [RHEA:32155]
Member: epoxyqueuosine reductase (EC 1.17.99.6). Genes: queH (SAOR_06555, A0A423PS36)
  epoxyqueuosine(34) in tRNA + AH2 = queuosine(34) in tRNA + A + H2O [RHEA:32159]
